Aminoacyl-tRNA biosynthesis in unclassified Mitsuokella (metagenomic species pangenome msp_1326)
Subsystem of Gut microbiome atlas model msp_1326, a genome-scale metabolic model of unclassified Mitsuokella (metagenomic species pangenome msp_1326). It holds 17 reactions.
The model file names no subsystems; reactions are grouped by the subsystem or pathway that their identifiers have in BiGG, VMH, KEGG or MetaCyc, so a group may be only a fragment of its pathway.

- ATP + H+ + L-Tyrosine + tRNA(Tyr) -> PPi + AMP + L-Tyrosyl-tRNA(Tyr) in the cytosol. L-Tyrosine:tRNA(Tyr) ligase (AMP-forming) (EC 6.1.1.1), no gene assigned.
- ATP + L-Alanine + H+ + tRNA(Ala) -> PPi + AMP + L-Alanyl-tRNA in the cytosol. L-Alanine:tRNA(Ala) ligase (AMP-forming) (EC 6.1.1.7), no gene assigned.
- ATP + L-Arginine + H+ + tRNA(Arg) -> PPi + AMP + L-Arginyl-tRNA in the cytosol. L-Arginine:tRNA(Arg) ligase (AMP-forming) (EC 6.1.1.19), no gene assigned.
- ATP + H+ + L-Cysteine + tRNA(Cys) -> PPi + AMP + L-Cysteinyl-tRNA(Cys) in the cytosol. L-Cysteine:tRNA(Cys) ligase (AMP-forming) (EC 6.1.1.16), no gene assigned.
- ATP + L-Glutamine + H+ + tRNA(Gln) -> PPi + AMP + Gln-tRNA(Gln) in the cytosol. L-Glutamine:tRNA(Gln) ligase (AMP-forming) (EC 6.1.1.18), no gene assigned.
- ATP + Glycine + H+ + tRNA(Gly) -> PPi + AMP + Glycyl-tRNA(Gly) in the cytosol. Glycine:tRNA(Gly) ligase (AMP-forming) (EC 6.1.1.14), no gene assigned.
- ATP + H+ + L-Histidine + tRNA(His) -> PPi + AMP + L-Histidyl-tRNA(His) in the cytosol. L-Histidine:tRNA(His) ligase (AMP-forming) (EC 6.1.1.21), no gene assigned.
- ATP + H+ + L-Isoleucine + tRNA(Ile) -> PPi + AMP + L-Isoleucyl-tRNA(Ile) in the cytosol. L-Isoleucine:tRNA(Ile) ligase (AMP-forming) (EC 6.1.1.5), no gene assigned.
- ATP + H+ + L-Leucine + tRNA(Leu) -> PPi + AMP + L-Leucyl-tRNA in the cytosol. L-Leucine:tRNA(Leu) ligase (AMP-forming) (EC 6.1.1.4), no gene assigned.
- ATP + L-Methionine + H+ + tRNA(Met) -> PPi + AMP + L-Methionyl-tRNA in the cytosol. L-Methionine:tRNAMet ligase (AMP-forming) (EC 6.1.1.10), no gene assigned.
- ATP + L-Phenylalanine + H+ + tRNA(Phe) -> PPi + AMP + L-Phenylalanyl-tRNA(Phe) in the cytosol. L-Phenylalanine:tRNA(Ala) ligase (AMP-forming) (EC 6.1.1.20), no gene assigned.
- ATP + H+ + L-Proline + tRNA(Pro) -> PPi + AMP + L-Prolyl-tRNA(Pro) in the cytosol. L-Proline:tRNA(Pro) ligase (AMP-forming) (EC 6.1.1.15), no gene assigned.
- ATP + L-Serine + tRNA(Ser) -> PPi + AMP + L-Seryl-tRNA(Ser) in the cytosol. L-Serine:tRNA(Ser) ligase (AMP-forming) (EC 6.1.1.11), no gene assigned.
- ATP + L-Threonine + tRNA(Thr) -> PPi + AMP + L-Threonyl-tRNA(Thr) in the cytosol. L-Threonine:tRNA(Thr) ligase (AMP-forming) (EC 6.1.1.3), no gene assigned.
- ATP + L-Tryptophan + H+ + tRNA(Trp) -> PPi + AMP + L-Tryptophanyl-tRNA(Trp) in the cytosol. L-Tryptophan -tRNA(Trp) ligase (AMP-forming) (EC 6.1.1.2), no gene assigned.
- ATP + H+ + L-Valine + tRNA(Val) -> PPi + AMP + L-Valyl-tRNA(Val) in the cytosol. L-Valine:tRNAVal ligase (AMP-forming) (EC 6.1.1.9), no gene assigned.
- ATP + L-Aspartate + H+ + tRNA(Asp) -> PPi + AMP + L-Aspartyl-tRNA(Asp) in the cytosol. L-Aspartate:tRNA(Asp) ligase (AMP-forming) (EC 6.1.1.12, 6.1.1.23), no gene assigned.